KBase model GCF_000969645.2: Fatty Acid Degradation
Organism: Janthinobacterium sp. B9-8
3 reactions and 4 genes.
The model file names no subsystems; reactions are grouped by the subsystem or pathway that their identifiers have in BiGG, VMH, KEGG or MetaCyc, so a group may be only a fragment of its pathway.

1. (S)-3-Hydroxybutanoyl-CoA:NAD+ oxidoreductase (rxn01451_c0), EC 1.1.1.211, 1.1.1.35
   NAD + (S)-3-Hydroxybutyryl-CoA <-> NADH + H+ + Acetoacetyl-CoA  (cytosol)
   Genes: VN23_RS08630

2. Acetyl-CoA:acetyl-CoA C-acetyltransferase (rxn00178_c0), EC 2.3.1.9
   2 Acetyl-CoA <-> CoA + Acetoacetyl-CoA  (cytosol)
   Genes: (VN23_RS08625 and VN23_RS01070) or (VN23_RS08625 and VN23_RS01070)

3. (S)-3-Hydroxybutanoyl-CoA hydro-lyase (rxn02167_c0), EC 4.2.1.-, 4.2.1.17, 4.2.1.55
   (S)-3-Hydroxybutyryl-CoA <-> H2O + Crotonyl-CoA  (cytosol)
   Genes: VN23_RS08630 and VN23_RS06755